CTP biosynthesis via de novo pathway in Micromonospora halophytica

Class: Pyrimidine metabolism. Proteins placed by automatic annotation (unreviewed entries).

Sub-pathway: UDP from UMP (UMPK route)
Step 1 of 1: UMP kinase (EC 2.7.4.22). Genes: pyrH (GA0070560_111158, A0A1C5IIM3)
  UMP + ATP = UDP + ADP [RHEA:24400]

Sub-pathway: CTP from UDP
Step 2 of 2: CTP synthase (glutamine hydrolyzing) (EC 6.3.4.2). Genes: pyrG (GA0070560_10618, A0A1C5HU05)
  UTP + L-glutamine + ATP + H2O = CTP + L-glutamate + ADP + phosphate + 2 H(+) [RHEA:26426]
  L-glutamine + H2O = L-glutamate + NH4(+) [RHEA:15889]
  UTP + NH4(+) + ATP = CTP + ADP + phosphate + 2 H(+) [RHEA:16597]
